MapMan bin: Cell wall organisation > hemicellulose > arabinogalactan
Species: Fragaria vesca
Database: MapMan bin assignment (PLAZA 5.0)
Identifier: 21.2.5
Parent bin: Cell wall organisation > hemicellulose
Child terms with annotated genes: Cell wall organisation > hemicellulose > arabinogalactan > biosynthesis (12); Cell wall organisation > hemicellulose > arabinogalactan > modification (1)

Cell wall organisation > hemicellulose > arabinogalactan > biosynthesis (12):
- FvH4_6g14020
- FvH4_3g18550
- FvH4_4g25550
- FvH4_3g02020
- FvH4_6g43140
- FvH4_2g31860
- FvH4_6g49530
- FvH4_3g22900
- FvH4_2g00210
- FvH4_3g24660
- FvH4_5g38810
- FvH4_5g10510

Cell wall organisation > hemicellulose > arabinogalactan > modification (1):
- FvH4_1g17720
